# Folate biosynthesis - Hylemonella gracilis
KEGG pathway hgr00790
Organism: Hylemonella gracilis (Prokaryotes > Bacteria > Betaproteobacteria > Hylemonella)
Genes are placed on KEGG's reference pathway by orthology. The organism may not use every step.
Class: Metabolism > Metabolism of cofactors and vitamins

## Tetrahydrofolate biosynthesis, GTP => THF (module M00126, complete in this genome)
1) GTP => Formamidopyrimidine nucleoside triphosphate. GTP + H2O <=> Formamidopyrimidine nucleoside triphosphate (R00428, EC 3.5.4.16). Catalysed by GTP cyclohydrolase IA: DW355_00695.
2) Formamidopyrimidine nucleoside triphosphate => 2,5-Diaminopyrimidine nucleoside triphosphate. Formamidopyrimidine nucleoside triphosphate + H2O <=> 2,5-Diaminopyrimidine nucleoside triphosphate + Formate (R05046, EC 3.5.4.16). Catalysed by GTP cyclohydrolase IA: DW355_00695.
3) 2,5-Diaminopyrimidine nucleoside triphosphate <=> 2,5-Diamino-6-(5'-triphosphoryl-3',4'-trihydroxy-2'-oxopentyl)-amino-4-oxopyrimidine (R05048, EC 3.5.4.16). Catalysed by GTP cyclohydrolase IA: DW355_00695.
4) 2,5-Diamino-6-(5'-triphosphoryl-3',4'-trihydroxy-2'-oxopentyl)-amino-4-oxopyrimidine => 7,8-Dihydroneopterin 3'-triphosphate. 7,8-Dihydroneopterin 3'-triphosphate + H2O <=> 2,5-Diamino-6-(5'-triphosphoryl-3',4'-trihydroxy-2'-oxopentyl)-amino-4-oxopyrimidine (R04639, EC 3.5.4.16). Catalysed by GTP cyclohydrolase IA: DW355_00695.
5) 7,8-Dihydroneopterin 3'-triphosphate => Dihydroneopterin phosphate. 7,8-Dihydroneopterin 3'-triphosphate + H2O <=> Dihydroneopterin phosphate + Diphosphate (R04638, EC 3.6.1.67). Catalysed by dihydroneopterin triphosphate diphosphatase: DW355_00710.
6) Dihydroneopterin phosphate => 7,8-Dihydroneopterin. Reaction R04621. No gene is listed for this step.
Alternative to steps 5-6: 7,8-Dihydroneopterin 3'-triphosphate => 7,8-Dihydroneopterin. 7,8-Dihydroneopterin 3'-triphosphate + 3 H2O <=> 7,8-Dihydroneopterin + 3 Orthophosphate (R04620, EC 3.1.3.1). Catalysed by alkaline phosphatase D: DW355_09555.
7) 7,8-Dihydroneopterin => 6-(Hydroxymethyl)-7,8-dihydropterin. 7,8-Dihydroneopterin <=> Glycolaldehyde + 6-(Hydroxymethyl)-7,8-dihydropterin (R03504, EC 4.1.2.25). Catalysed by 7,8-dihydroneopterin aldolase/epimerase/oxygenase: DW355_05755.
8) 6-(Hydroxymethyl)-7,8-dihydropterin => 6-Hydroxymethyl-7,8-dihydropterin diphosphate. ATP + 6-(Hydroxymethyl)-7,8-dihydropterin <=> AMP + 6-Hydroxymethyl-7,8-dihydropterin diphosphate (R03503, EC 2.7.6.3). Catalysed by 2-amino-4-hydroxy-6-hydroxymethyldihydropteridine diphosphokinase: folK (DW355_11150).
9) From the product of step 7: 6-(Hydroxymethyl)-7,8-dihydropterin => Dihydropteroate. 6-(Hydroxymethyl)-7,8-dihydropterin + 4-Aminobenzoate <=> Dihydropteroate + H2O (R03066, EC 2.5.1.15). Catalysed by dihydropteroate synthase: folP (DW355_10625).
10) From the product of step 8: 6-Hydroxymethyl-7,8-dihydropterin diphosphate => Dihydropteroate. 6-Hydroxymethyl-7,8-dihydropterin diphosphate + 4-Aminobenzoate <=> Diphosphate + Dihydropteroate (R03067, EC 2.5.1.15). Catalysed by dihydropteroate synthase: folP.
11) Dihydropteroate => Dihydrofolate. ATP + Dihydropteroate + L-Glutamate <=> ADP + Orthophosphate + Dihydrofolate (R02237, EC 6.3.2.12, 6.3.2.17). Catalysed by dihydrofolate synthase / folylpolyglutamate synthase: DW355_16785.
12) Dihydrofolate <=> Tetrahydrofolate. Tetrahydrofolate + NAD+ <=> Dihydrofolate + NADH + H+ (R00936, EC 1.5.1.3). Catalysed by dihydrofolate reductase: DW355_10780. Alternatively: Tetrahydrofolate + NADP+ <=> Dihydrofolate + NADPH + H+ (R00939, EC 1.5.1.3). Catalysed by dihydrofolate reductase: DW355_10780.

## Molybdenum cofactor biosynthesis, GTP => molybdenum cofactor (module M00880, complete in this genome)
1) GTP => (8S)-3',8-Cyclo-7,8-dihydroguanosine 5'-triphosphate. GTP + S-Adenosyl-L-methionine + Reduced acceptor <=> (8S)-3',8-Cyclo-7,8-dihydroguanosine 5'-triphosphate + 5'-Deoxyadenosine + L-Methionine + Acceptor (R09394, EC 4.1.99.22). Catalysed by GTP 3',8-cyclase: moaA (DW355_15625).
2) (8S)-3',8-Cyclo-7,8-dihydroguanosine 5'-triphosphate => Precursor Z. (8S)-3',8-Cyclo-7,8-dihydroguanosine 5'-triphosphate + H2O <=> Precursor Z + Diphosphate (R11372, EC 4.6.1.17). Catalysed by cyclic pyranopterin monophosphate synthase: moaC (DW355_03790).
3) Precursor Z => Molybdopterin. Precursor Z + 2 Thiocarboxy-[sulfur-carrier protein] <=> Molybdopterin + 2 Sulfur-carrier protein (R09395, EC 2.8.1.12). Catalysed by molybdopterin synthase catalytic subunit: DW355_14320.
4) Molybdopterin => Adenylated molybdopterin. ATP + Molybdopterin <=> Diphosphate + Adenylated molybdopterin (R09726, EC 2.7.7.75). Catalysed by molybdopterin adenylyltransferase: DW355_16095.
5) Adenylated molybdopterin => Molybdoenzyme molybdenum cofactor. Adenylated molybdopterin + Molybdate <=> Molybdoenzyme molybdenum cofactor + AMP + H2O (R09735, EC 2.10.1.1). Catalysed by molybdopterin molybdotransferase: DW355_14335.

## PreQ1 biosynthesis, GTP => 7-Aminomethyl-7-deazaguanine (module M00988, partly present)
1) GTP => Formamidopyrimidine nucleoside triphosphate. Reaction R00428 (DW355_00695), as in step 1 of module M00126.
2) Formamidopyrimidine nucleoside triphosphate => 2,5-Diaminopyrimidine nucleoside triphosphate. Reaction R05046 (DW355_00695), as in step 2 of module M00126.
3) 2,5-Diaminopyrimidine nucleoside triphosphate => 2,5-Diamino-6-(5'-triphosphoryl-3',4'-trihydroxy-2'-oxopentyl)-amino-4-oxopyrimidine. Reaction R05048 (DW355_00695), as in step 3 of module M00126.
4) 2,5-Diamino-6-(5'-triphosphoryl-3',4'-trihydroxy-2'-oxopentyl)-amino-4-oxopyrimidine => 7,8-Dihydroneopterin 3'-triphosphate. Reaction R04639 (DW355_00695), as in step 4 of module M00126.
5) 7,8-Dihydroneopterin 3'-triphosphate => 6-Carboxy-5,6,7,8-tetrahydropterin. Reaction R09959. No gene is listed for this step.
6) 6-Carboxy-5,6,7,8-tetrahydropterin => 7-Carboxy-7-carbaguanine. Reaction R10002. No gene is listed for this step.
7) 7-Carboxy-7-carbaguanine => 7-Cyano-7-carbaguanine. 2 ATP + Ammonia + 7-Carboxy-7-carbaguanine <=> 2 AMP + 2 Diphosphate + 7-Cyano-7-carbaguanine (R09978, EC 6.3.4.20). Catalysed by 7-cyano-7-deazaguanine synthase: queC (DW355_01090).
8) 7-Cyano-7-carbaguanine => 7-Aminomethyl-7-carbaguanine. 7-Aminomethyl-7-carbaguanine + 2 NADP+ <=> 7-Cyano-7-carbaguanine + 2 NADPH + 2 H+ (R07605, EC 1.7.1.13). Catalysed by 7-cyano-7-deazaguanine reductase: DW355_08890.

## Further reactions
GTP => 2,5-Diamino-6-(5-phospho-D-ribosylamino)pyrimidin-4(3H)-one. GTP + 4 H2O <=> Formate + 2,5-Diamino-6-(5-phospho-D-ribosylamino)pyrimidin-4(3H)-one + 2 Orthophosphate (R00425, EC 3.5.4.25). Catalysed by 3,4-dihydroxy 2-butanone 4-phosphate synthase / GTP cyclohydrolase II: ribB (DW355_09835).
7,8-Dihydroneopterin => 7,8-Dihydroxanthopterin. 7,8-Dihydroneopterin + Oxygen <=> 7,8-Dihydroxanthopterin + Formate + Glycolaldehyde (R11037, EC 1.13.11.81). Catalysed by 7,8-dihydroneopterin aldolase/epimerase/oxygenase: DW355_05755.
7,8-Dihydroneopterin <=> 7,8-Dihydromonapterin (R11073, EC 5.1.99.8). Catalysed by 7,8-dihydroneopterin aldolase/epimerase/oxygenase: DW355_05755.
Dihydrofolate <=> Folate. Dihydrofolate + NAD+ <=> Folate + NADH + H+ (R02235, EC 1.5.1.3). Catalysed by dihydrofolate reductase: DW355_10780.
Folate => Tetrahydrofolate. Tetrahydrofolate + 2 NAD+ <=> Folate + 2 NADH + 2 H+ (R00937, EC 1.5.1.3). Catalysed by dihydrofolate reductase: DW355_10780.
Tetrahydrofolate <=> THF-L-glutamate. ATP + Tetrahydrofolate + L-Glutamate <=> ADP + Orthophosphate + THF-L-glutamate (R00942, EC 6.3.2.17). Catalysed by dihydrofolate synthase / folylpolyglutamate synthase: DW355_16785.
Folate => Tetrahydrofolate. Tetrahydrofolate + 2 NADP+ <=> Folate + 2 NADPH + 2 H+ (R00940, EC 1.5.1.3). Catalysed by dihydrofolate reductase: DW355_10780.
Dihydrofolate <=> Folate. Dihydrofolate + NADP+ <=> Folate + NADPH + H+ (R02236, EC 1.5.1.3). Catalysed by dihydrofolate reductase: DW355_10780.
Tetrahydrobiopterin => 4a-Hydroxytetrahydrobiopterin. L-Phenylalanine + Tetrahydrobiopterin + Oxygen <=> L-Tyrosine + 4a-Hydroxytetrahydrobiopterin (R07211, EC 1.14.16.1). Catalysed by phenylalanine-4-hydroxylase: DW355_17565.
4a-Hydroxytetrahydrobiopterin => Dihydrobiopterin. 4a-Hydroxytetrahydrobiopterin <=> Dihydrobiopterin + H2O (R04734, EC 4.2.1.96). Catalysed by 4a-hydroxytetrahydrobiopterin dehydratase: DW355_00075, DW355_17570.
7,8-Dihydrobiopterin => Tetrahydrobiopterin. Tetrahydrobiopterin + NADP+ <=> 7,8-Dihydrobiopterin + NADPH + H+ (R11765, EC 1.5.1.3). Catalysed by dihydrofolate reductase: DW355_10780.
Molybdoenzyme molybdenum cofactor => Guanylyl molybdenum cofactor. Molybdoenzyme molybdenum cofactor + GTP <=> Guanylyl molybdenum cofactor + Diphosphate (R11581, EC 2.7.7.77). Catalysed by molybdenum cofactor guanylyltransferase: DW355_15630.
Molybdoenzyme molybdenum cofactor => Cytidylyl molybdenum cofactor. Molybdoenzyme molybdenum cofactor + CTP <=> Cytidylyl molybdenum cofactor + Diphosphate (R11582, EC 2.7.7.76). Catalysed by molybdenum cofactor cytidylyltransferase: DW355_07415.
THF-polyglutamate <=> THF-polyglutamate. ATP + THF-polyglutamate(n) + L-Glutamate <=> ADP + Orthophosphate + THF-polyglutamate(n+1) (R04241, EC 6.3.2.17). Catalysed by dihydrofolate synthase / folylpolyglutamate synthase: DW355_16785.

## Modules complete in this genome
Tetrahydrofolate biosynthesis, GTP => THF (M00126)
Molybdenum cofactor biosynthesis, GTP => molybdenum cofactor (M00880)
